A KEGG organism pathway
Organism: Komagataeibacter rhaeticus (Prokaryotes > Bacteria > Alphaproteobacteria > Komagataeibacter)
Derived from the reference map by orthology, which does not show that the pathway is active here.

Reactions:
* alpha-Aminopropiononitrile => Alanine. alpha-Aminopropiononitrile + 2 H2O <=> Alanine + Ammonia (R03542, EC 3.5.5.1). Catalysed by nitrilase: GWK63_14800.
* gamma-Amino-gamma-cyanobutanoate => Glutamate. gamma-Amino-gamma-cyanobutanoate + 2 H2O <=> Glutamate + Ammonia (R01887, EC 3.5.5.1). Catalysed by nitrilase: GWK63_14800.
* L-Asparagine => L-Aspartate. L-Asparagine + H2O <=> L-Aspartate + Ammonia (R00485, EC 3.5.1.1). Catalysed by L-asparaginase: GWK63_11605.
* 3-Cyano-L-alanine => gamma-Glutamyl-beta-cyanoalanine. 3-Cyano-L-alanine + L-Glutamate <=> gamma-Glutamyl-beta-cyanoalanine + H2O (R03970, EC 2.3.2.2). Catalysed by gamma-glutamyltranspeptidase / glutathione hydrolase: GWK63_02975, ggt (GWK63_11465).
* 3-Aminopropiononitrile => gamma-Glutamyl-beta-aminopropiononitrile. 3-Aminopropiononitrile + L-Glutamate <=> gamma-Glutamyl-beta-aminopropiononitrile + H2O (R03971, EC 2.3.2.2). Catalysed by gamma-glutamyltranspeptidase / glutathione hydrolase: GWK63_02975, ggt.
* Dhurrin => (S)-4-Hydroxymandelonitrile. Dhurrin + H2O <=> (S)-4-Hydroxymandelonitrile + beta-D-Glucose (R10035, EC 3.2.1.21). Catalysed by beta-glucosidase: GWK63_02550, GWK63_03190, GWK63_14005.
* Glycine <=> L-Serine. 5,10-Methylenetetrahydrofolate + Glycine + H2O <=> Tetrahydrofolate + L-Serine (R00945, EC 2.1.2.1). Catalysed by glycine hydroxymethyltransferase: GWK63_08695.
* Prunasin => Mandelonitrile. Prunasin + H2O <=> Mandelonitrile + D-Glucose (R02558, EC 3.2.1.21). Catalysed by beta-glucosidase: GWK63_02550, GWK63_03190, GWK63_14005.
* Amygdalin => Prunasin. Prunasin + D-Glucose <=> Amygdalin + H2O (R02985, EC 3.2.1.21). Catalysed by beta-glucosidase: GWK63_02550, GWK63_03190, GWK63_14005.
* Lotaustralin => (2R)-2-Hydroxy-2-methylbutanenitrile. Lotaustralin + H2O <=> (2R)-2-Hydroxy-2-methylbutanenitrile + beta-D-Glucose (R10039, EC 3.2.1.21). Catalysed by beta-glucosidase: GWK63_02550, GWK63_03190, GWK63_14005.
* Linamarin => Acetone cyanohydrin. Linamarin + H2O <=> Acetone cyanohydrin + beta-D-Glucose (R10040, EC 3.2.1.21). Catalysed by beta-glucosidase: GWK63_02550, GWK63_03190, GWK63_14005.

This pathway is Cyanoamino acid metabolism - Komagataeibacter rhaeticus.
KEGG pathway kre00460
Class: Metabolism > Metabolism of other amino acids
